microRNA family: miR-542-3p (seed GUGACAG)
Species: Macaca mulatta
Database: TargetScanHuman 8.0
Description: Members: mml-miR-542-3p UGUGACAGAUUGAUAACUGAAA
Method: default predictions from seed matches in 3' UTRs; a lower score predicts stronger repression; sites lie in this species' sequence aligned to the human 3' UTR, and genes are matched by the human symbol

Cumulative weighted context++ score -0.4 or lower (20):
- VAPB (VAMP associated protein B and C)
- EDEM3 (ER degradation enhancing alpha-mannosidase like protein 3)
- GRIN2B (glutamate ionotropic receptor NMDA type subunit 2B)
- HAPLN4 (hyaluronan and proteoglycan link protein 4)
- BRK1 (BRICK1 subunit of SCAR/WAVE actin nucleating complex)
- R3HDM2 (R3H domain containing 2)
- OTUB1 (OTU deubiquitinase, ubiquitin aldehyde binding 1)
- TMEM65 (transmembrane protein 65)
- RP11-362K2.2
- YPEL5 (yippee like 5)
- TPM1 (tropomyosin 1)
- SH3BP5 (SH3 domain binding protein 5)
- DDI2 (DDI proteasomal shuttling factor 2)
- PABIR3 (PABIR family member 3)
- RNF125 (ring finger protein 125)
- KMT2E (lysine methyltransferase 2E (inactive))
- VWC2L (von Willebrand factor C domain containing 2 like)
- NXPH2 (neurexophilin 2)
- CDC5L (cell division cycle 5 like)
- ILK (integrin linked kinase)

Score from -0.4 to -0.2 (85):
AGO1 AKAP11 ANGEL2 ANGPT2 ARHGAP5 ARHGEF39 ASRGL1 BMP7 CACUL1 CAPRIN1 CCL22 CDK14 CEP20 CEP57L1 CLCN2 CMTM1 COPS2 CTCF DEDD2 EEF1A1 ELAPOR2 ELAVL2 ELF2 ELP4 ENAH
ETS1 FAM161A FBXL20 FBXO9 FHOD3 FYTTD1 GDNF GPRIN1 GZF1 HIPK3 HSPBAP1 INTS5 KCMF1 LIPH MAGI2 MID1 MMP24 MYLIP NPFFR1 OTUB2 PARP12 PCED1A POU6F2 PPP1R15B PRADC1
PRCD PUM2 PWP1 RAB13 RAB2A RPS6KA4 SH2B3 SH3KBP1 SLC12A2 SLC25A16 SLC30A6 SLC48A1 SLC71A1 SMAD9 SMIM14 SPEG SPRED1 STRN STRN3 STX7 SUN2 SV2B SYS1 TBPL1 TMEM107
TSKU U2SURP UBE2G1 USP25 VASH2 YME1L1 YOD1 ZMAT2 ZNF618 ZSCAN29

Score weaker than -0.2, or not scored (240):
AC012215.1, ACVR1C, AGO3, AHCY, ALX1, ANKRD33B, ANKRD52, AP3D1, AP5M1, APBB2, ASXL2, ATG2A, ATP2A1, ATP6V0A2, ATP8A2, AVPI1, BCLAF1, BNC2, BTAF1, C11orf30, C1GALT1, C1orf21, C1orf52, C2CD2, C3orf14,
C6orf120, CAMK4, CBL, CBX5, CBX6, CC2D1B, CCDC71L, CCNG2, CDIP1, CDK13, CDON, CDX2, CKLF-CMTM1, CNNM1, CNNM4, CNTD1, COA7, COLQ, CPE, CREBRF, CSE1L, CSNK1A1, CSRNP3, CUX2, DBNL,
DBT, DCBLD2, DCX, DDX31, DDX46, DELE1, DNAJA2, DNAJB2, DPP10, EIF1, EIF5, ELOVL6, EPB41L1, F8, FAF1, FBN1, FBXL3, FEM1C, FGB, FGF12, FLRT3, FMN1, FUT4, FYCO1, GARRE1,
GLIS3, GPATCH2L, GRK5, GRM5, GRSF1, GTF3C2, GUCY1A2, GXYLT1, H2BC17, HAS2, HFE, HIF1A, HIF1AN, HMGB3, HNRNPU, HS2ST1, IRAG1, IRF1, IRS4, ITGB8, JADE2, KCNE4, KCNH1, KCNK5, KDM3A,
KIAA0513, KLB, KLF12, KLHL14, KLHL7, LASP1, LOC714226, LPP, LRRC59, LSAMP, LSM11, MAGEB10, MAP1B, MAP3K11, MAP7, MAPK1IP1L, MARCHF3, MED13, MEGF11, MELK, MEX3C, MFF, MFHAS1, MGAT5, MMAB,
MMP16, MORC3, MSH6, MSN, MYH9, NAT10, NAV1, NCKAP1, NCOR1, NEBL, NFATC2, NHSL2, NOMO2, NOMO3, NOVA1, NRL, NRXN3, NSUN3, NUDT5, NUFIP2, OMA1, PABIR1, PAK3, PAQR3, PCDH1,
PCDH17, PCNX, PCP4L1, PDE4D, PELI2, PGP, PIGR, PLEKHA6, PLEKHA8, PLEKHM3, PLGRKT, PLPPR4, PLXNA2, PPM1A, PPP1CB, PPP1R12B, PPP2R1A, PRKAB1, PSD3, PTEN, PTGR3, PTPRT, RAB11A, RBM15B, RCHY1,
RGP1, RIC3, RNF20, RNF216, ROBO1, RPP14, RUNX1T1, S1PR1, SAMD12, SAMD14, SCN1A, SDK1, SEC61A1, SERTAD4, SH2D4B, SIX1, SLC13A5, SLC22A3, SLC24A2, SLC2A3, SLC30A7, SLC39A10, SLC6A6, SLF1, SMURF2,
SORCS3, SOX17, SP8, SPAG9, SPTBN1, SPTBN2, SRGAP2, SRI, SRRM4, SRSF1, STC2, STYX, SYNM, SYNPO2, SYNRG, SYT6, TBL2, TCEANC2, TLN2, TLR4, TMEM106A, TMEM132E, TMEM237, TNPO3, TRNP1,
TSC22D1, TSC22D2, TSPAN14, TSPAN18, TVP23A, UNC5D, VASP, VEZT, VPS36, YY1, ZBTB14, ZBTB43, ZER1, ZFP14, ZNF366
